Pathway: Valine, leucine and isoleucine degradation - Calothrix sp. NIES-2098
KEGG pathway caln00280
Organism: Calothrix sp. NIES-2098 (Prokaryotes > Bacteria > Cyanobacteriota > Calothrix)
The steps and any description are KEGG's general ones. This genome's genes are matched to them by orthology.
Class: Metabolism > Amino acid metabolism

[Reactions]
  Enzyme N6-(dihydrolipoyl)lysine => Enzyme N6-(lipoyl)lysine. Enzyme N6-(dihydrolipoyl)lysine + NAD+ <=> Enzyme N6-(lipoyl)lysine + NADH + H+ (R07618, EC 1.8.1.4). Catalysed by dihydrolipoyl dehydrogenase: NIES2098_12160.
  2-Methylacetoacetyl-CoA => Propanoyl-CoA + Acetyl-CoA. Propanoyl-CoA + Acetyl-CoA <=> CoA + 2-Methylacetoacetyl-CoA (R00927, EC 2.3.1.16). Catalysed by acetyl-CoA acyltransferase: NIES2098_50800.
  Acetyl-CoA <=> Acetoacetyl-CoA. 2 Acetyl-CoA <=> CoA + Acetoacetyl-CoA (R00238, EC 2.3.1.16, 2.3.1.9). Catalysed by acetyl-CoA C-acetyltransferase: NIES2098_16240; acetyl-CoA acyltransferase: NIES2098_50800.
  (S)-3-Hydroxyisobutyrate <=> (S)-Methylmalonate semialdehyde. (S)-3-Hydroxyisobutyrate + NAD+ <=> (S)-Methylmalonate semialdehyde + NADH + H+ (R05066, EC 1.1.1.31). Catalysed by 3-hydroxyisobutyrate dehydrogenase: NIES2098_09560.
  (S)-Methylmalonate semialdehyde => Methylmalonate. (S)-Methylmalonate semialdehyde + NAD+ + H2O <=> Methylmalonate + NADH + H+ (R03869, EC 1.2.1.3). Catalysed by aldehyde dehydrogenase (NAD+): NIES2098_40210, NIES2098_58610.
  2-Methyl-3-oxopropanoate => Propanoyl-CoA. 2-Methyl-3-oxopropanoate + CoA + NAD+ <=> Propanoyl-CoA + CO2 + NADH + H+ (R00922, EC 1.2.1.27). Catalysed by malonate-semialdehyde dehydrogenase (acetylating) / methylmalonate-semialdehyde dehydrogenase: NIES2098_05860.
